# Th1 and Th2 cell differentiation - Rousettus aegyptiacus (Egyptian rousette)
KEGG pathway ray04658
Organism: Rousettus aegyptiacus (Egyptian rousette) (Eukaryotes > Animals > Mammals > Chiroptera)
Genes are placed on KEGG's reference pathway by orthology. The organism may not use every step.
Class: Organismal Systems > Immune system

Immunity to different classes of microorganisms is orchestrated by separate lineages of effector T helper (TH)-cells, which differentiate from naive CD4+ precursor cells in response to cues provided by antigen presenting cells (APC) and include T helper type 1 (Th1) and Th2. Th1 cells are characterized by the transcription factor T-bet and signal transducer and activator of transcription (STAT) 4, and the production of IFN-gamma. These cells stimulate strong cell-mediated immune responses, particularly against intracellular pathogens. On the other hand, transcription factors like GATA-3 and STAT6 drive the generation of Th2 cells that produce IL-4, IL-5 and IL-13 and are necessary for inducing the humoral response to combat parasitic helminths (type 2 immunity) and isotype switching to IgG1 and IgE. The balance between Th1/Th2 subsets determines the susceptibility to disease states, where the improper development of Th2 cells can lead to allergy, while an overactive Th1 response can lead to autoimmunity.

## Interactions and regulation (reference wiring, genes placed by orthology)
- DLL3/DLL1/DLL4 activates NOTCH3.
- NOTCH3 activates the complex of MAML2/MAML3/MAML1 + RBPJL/RBPJ and the complex of NFKB1 + RELA.
- The complex of NFKB1 + RELA induces expression of IFNG.
- The complex of MAML2/MAML3/MAML1 + RBPJL/RBPJ induces expression of TBX21.
- IFNG activates IFNGR1/IFNGR2.
- IFNGR1/IFNGR2 activates STAT1.
- IFNGR1/IFNGR2 binds JAK1/JAK2.
- STAT1 induces expression of TBX21, IFNG and IL12RB1/IL12RB2.
- IL12A/IL12B activates IL12RB1/IL12RB2.
- IL12RB1/IL12RB2 activates STAT4.
- IL12RB1/IL12RB2 binds JAK2 and TYK2.
- STAT4 induces expression of TBX21, IFNG and IL12RB1/IL12RB2.
- LCK activates 107509971 [ZAP70].
- 107509971 [ZAP70] activates LAT.
- LAT activates PLCG1.
- PLCG1 activates D-myo-Inositol 1,4,5-trisphosphate and Diacylglycerol.
- Diacylglycerol activates PRKCQ.
- PRKCQ indirectly activates CHUK/IKBKB/IKBKG.
- CHUK/IKBKB/IKBKG phosphorylates NFKBIB/NFKBIA/NFKBIE.
- Calcium cation activates PPP3CB group (PPP3CB, PPP3CA, PPP3CC, PPP3R1, PPP3R2).
- PPP3CB group activates NFATC2 group (NFATC2, NFATC1, NFATC3, 107498687 [NFATC2]) by dephosphorylation.
- NFATC2 group induces expression of TBX21, IFNG, IL12RB1/IL12RB2, GATA3, IL2RA, IL4R, IL4, IL2, IL5 and IL13.
- 107506765 [MHC2] group (107506765 [MHC2], 107506766 [MHC2], 107505772 [MHC2], 107505773 [MHC2], 107505774 [MHC2], 107511941 [MHC2], 107511990 [MHC2], 107511992 [MHC2], 107511993 [MHC2], 107511999 [MHC2], 107512001 [MHC2], 107507331 [MHC2], 107507332 [MHC2]) activates the complex of 107516945 [TRBV] + CD247.
- The complex of 107516945 [TRBV] + CD247 binds 107509971 [ZAP70].
- MAPK3/MAPK1 activates FOS by phosphorylation.
- FOS induces expression of TBX21, IFNG, IL12RB1/IL12RB2, GATA3, IL2RA, IL4R, IL4, IL2, IL5 and IL13.
- NFKB1/RELA dissociates from NFKBIB/NFKBIA/NFKBIE.
- NFKB1/RELA induces expression of TBX21, IFNG, IL12RB1/IL12RB2, GATA3, IL2RA, IL4R, IL4, IL2, IL5 and IL13.
- IL2 activates IL2RA/IL2RB/IL2RG.
- IL2RA/IL2RB/IL2RG activates STAT5B/107513821 [STAT5A].
- IL2RA/IL2RB/IL2RG binds JAK1/JAK3.
- STAT5B/107513821 [STAT5A] induces expression of GATA3, IL2RA, IL4R, IL4 and IL2.
- MAPK14 group (MAPK14, MAPK13, MAPK12, MAPK11) activates JUN by phosphorylation.
- JUN induces expression of TBX21, IFNG, IL12RB1/IL12RB2, GATA3, IL2RA, IL4R, IL4, IL2, IL5 and IL13.
- MAPK9/MAPK8/MAPK10 activates JUN by phosphorylation.
- IL4 activates IL4R.
- IL4R activates STAT6.
- IL4R binds JAK1/JAK3.
- STAT6 induces expression of GATA3, IL2RA, IL4R, IL4 and IL2.
- GATA3 induces expression of GATA3, IL2RA, IL4R, IL4, IL2, IL5, IL13 and MAF.
- GATA3 inhibits TBX21.
- GATA3 represses expression of IL12RB1/IL12RB2.
- TBX21 induces expression of IFNG and IL12RB1/IL12RB2.
- TBX21 represses expression of GATA3 and IL4.
- TBX21 binds RUNX3.
- JAG1/JAG2 activates NOTCH1/NOTCH2.
- NOTCH1/NOTCH2 activates the complex of MAML2/MAML3/MAML1 + RBPJL/RBPJ.
- The complex of MAML2/MAML3/MAML1 + RBPJL/RBPJ induces expression of GATA3 and IL4.
- MAF induces expression of IL2RA, IL4R and IL4.

## Genes
- DLL3 (107521802): delta-like protein 3 [K06051]
- DLL1 (107500164): delta-like protein 1 isoform X1 [K06051]
- DLL4 (107514489): delta-like protein 4 isoform X2 [K06051]
- NOTCH3 (107517220): neurogenic locus notch homolog protein 3 [K20995]
- MAML2 (107518359): mastermind-like protein 2 [K06061]
- MAML3 (107515337): mastermind-like protein 3 [K06061]
- MAML1 (107512318): mastermind-like protein 1 isoform X1 [K06061]
- RBPJL (107514592): recombining binding protein suppressor of hairless-like protein [K06053]
- RBPJ (107505448): recombining binding protein suppressor of hairless isoform X5 [K06053]
- NFKB1 (107517900): nuclear factor NF-kappa-B p105 subunit isoform X1 [K02580]
- RELA (107497522): transcription factor p65 [K04735]
- IFNG (107512682): interferon gamma isoform X2 [K04687]
- IFNGR1 (107521298): interferon gamma receptor 1 isoform X1 [K05132]
- IFNGR2 (107519538): interferon gamma receptor 2 [K05133]
- JAK1 (107517940): tyrosine-protein kinase JAK1 [K11217; EC 2.7.10.2]
- JAK2 (107507294): tyrosine-protein kinase JAK2 [K04447; EC 2.7.10.2]
- STAT1 (107519182): signal transducer and activator of transcription 1-alpha/beta [K11220]
- IL12A (107512954): interleukin-12 subunit alpha [K05406]
- IL12B (107521891): interleukin-12 subunit beta [K05425]
- IL12RB1 (107521689): interleukin-12 receptor subunit beta-1 isoform X1 [K05063]
- IL12RB2 (107520563): interleukin-12 receptor subunit beta-2 isoform X1 [K05064]
- TYK2 (107515075): non-receptor tyrosine-protein kinase TYK2 isoform X1 [K11219; EC 2.7.10.2]
- STAT4 (107519219): signal transducer and activator of transcription 4 isoform X1 [K11222]
- TBX21 (107520715): LOW QUALITY PROTEIN: T-box transcription factor TBX21 [K10166]
- RUNX3 (107499934): runt-related transcription factor 3 isoform X1 [K09279]
- 107506765: DLA class II histocompatibility antigen, DR-1 beta chain-like [K06752]
- 107506766: HLA class II histocompatibility antigen, DR alpha chain [K06752]
- 107505772: HLA class II histocompatibility antigen, DQ alpha 2 chain-like [K06752]
- 107505773: boLa class II histocompatibility antigen, DQB*0101 beta chain-like [K06752]
- 107505774: HLA class II histocompatibility antigen, DQ alpha 2 chain-like [K06752]
- 107511941: H-2 class II histocompatibility antigen, A-R alpha chain-like [K06752]
- 107511990: HLA class II histocompatibility antigen, DO alpha chain [K06752]
- 107511992: HLA class II histocompatibility antigen, DM beta chain [K06752]
- 107511993: HLA class II histocompatibility antigen, DM alpha chain isoform X1 [K06752]
- 107511999: HLA class II histocompatibility antigen, DO beta chain isoform X1 [K06752]
- 107512001: HLA class II histocompatibility antigen, DQ beta 1 chain-like isoform X1 [K06752]
- 107507331: HLA class II histocompatibility antigen, DQ alpha 2 chain-like [K06752]
- 107507332: SLA class II histocompatibility antigen, DQ haplotype C beta chain-like isoform X1 [K06752]
- LCK (107513587): tyrosine-protein kinase Lck isoform X1 [K05856; EC 2.7.10.2]
- CD3E (107516045): T-cell surface glycoprotein CD3 epsilon chain [K06451]
- CD3G (107516027): T-cell surface glycoprotein CD3 gamma chain isoform X1 [K06452]
- 107516945: uncharacterized protein LOC107516945 [K10785]
- CD247 (107512743): T-cell surface glycoprotein CD3 zeta chain isoform X1 [K06453]
- CD3D (107516062): T-cell surface glycoprotein CD3 delta chain [K06450]
- 107509971: tyrosine-protein kinase ZAP-70 [K07360; EC 2.7.10.2]
- LAT (107515810): linker for activation of T-cells family member 1 [K07362]
- PLCG1 (107506741): 1-phosphatidylinositol 4,5-bisphosphate phosphodiesterase gamma-1 isoform X1 [K01116; EC 3.1.4.11]
- PPP3CB (107516843): serine/threonine-protein phosphatase 2B catalytic subunit beta isoform isoform X1 [K04348; EC 3.1.3.16]
- PPP3CA (107517885): serine/threonine-protein phosphatase 2B catalytic subunit alpha isoform isoform X3 [K04348; EC 3.1.3.16]
- PPP3CC (107509227): serine/threonine-protein phosphatase 2B catalytic subunit gamma isoform isoform X1 [K04348; EC 3.1.3.16]
- PPP3R1 (107506933): calcineurin subunit B type 1 [K06268]
- PPP3R2 (107499586): calcineurin subunit B type 2 [K06268]
- NFATC1 (107500851): nuclear factor of activated T-cells, cytoplasmic 1 isoform X2 [K04446]
- NFATC2 (107510349): nuclear factor of activated T-cells, cytoplasmic 2 isoform X1 [K17332]
- 107498687: nuclear factor of activated T-cells, cytoplasmic 2-like isoform X1 [K17332]
- NFATC3 (107520480): nuclear factor of activated T-cells, cytoplasmic 3 isoform X1 [K17333]
- PRKCQ (107505977): protein kinase C theta type isoform X1 [K18052; EC 2.7.11.13]
- CHUK (107499756): inhibitor of nuclear factor kappa-B kinase subunit alpha isoform X1 [K04467; EC 2.7.11.10]
- IKBKB (107501353): inhibitor of nuclear factor kappa-B kinase subunit beta isoform X1 [K07209; EC 2.7.11.10]
- IKBKG (107499585): NF-kappa-B essential modulator isoform X1 [K07210]
- NFKBIA (107514416): NF-kappa-B inhibitor alpha [K04734]
- NFKBIB (107520958): NF-kappa-B inhibitor beta [K02581]
- NFKBIE (107501997): NF-kappa-B inhibitor epsilon [K05872]
- MAPK3 (107515836): mitogen-activated protein kinase 3 isoform X1 [K04371; EC 2.7.11.24]
- MAPK1 (107497830): mitogen-activated protein kinase 1 [K04371; EC 2.7.11.24]
- FOS (107498912): proto-oncogene c-Fos [K04379]
- MAPK14 (107497883): mitogen-activated protein kinase 14 isoform X1 [K04441; EC 2.7.11.24]
- MAPK13 (107497895): mitogen-activated protein kinase 13 [K04441; EC 2.7.11.24]
- MAPK12 (107500264): mitogen-activated protein kinase 12 isoform X1 [K04441; EC 2.7.11.24]
- MAPK11 (107500274): mitogen-activated protein kinase 11 isoform X4 [K04441; EC 2.7.11.24]
- MAPK9 (107512328): mitogen-activated protein kinase 9 isoform X1 [K04440; EC 2.7.11.24]
- MAPK8 (107509910): mitogen-activated protein kinase 8 isoform X1 [K04440; EC 2.7.11.24]
- MAPK10 (107515392): mitogen-activated protein kinase 10 isoform X1 [K04440; EC 2.7.11.24]
- JUN (107518352): transcription factor AP-1 [K04448]
- IL2 (107505383): interleukin-2 isoform X1 [K05429]
- IL2RA (107505982): interleukin-2 receptor subunit alpha isoform X1 [K05068]
- IL2RB (107519288): interleukin-2 receptor subunit beta isoform X1 [K05069]
- IL2RG (107513773): cytokine receptor common subunit gamma isoform X1 [K05070]
- JAK3 (107521798): tyrosine-protein kinase JAK3 [K11218; EC 2.7.10.2]
- 107513821: signal transducer and activator of transcription 5A [K11223]
- STAT5B (107513822): signal transducer and activator of transcription 5B isoform X2 [K11224]
- IL4 (107497063): interleukin-4 [K05430]
- IL4R (107506151): interleukin-4 receptor subunit alpha isoform X1 [K05071]
- STAT6 (107501843): signal transducer and activator of transcription 6 [K11225]
- GATA3 (107505969): trans-acting T-cell-specific transcription factor GATA-3 isoform X1 [K17895]
- IL5 (107497016): LOW QUALITY PROTEIN: interleukin-5 [K05428]
- IL13 (107497023): interleukin-13 [K05435]
- MAF (107514376): LOW QUALITY PROTEIN: transcription factor Maf [K09035]
- JAG1 (107507103): protein jagged-1 isoform X1 [K06052]
- JAG2 (107498372): protein jagged-2 isoform X1 [K21635]
- NOTCH1 (107514882): neurogenic locus notch homolog protein 1 isoform X2 [K02599]
- NOTCH2 (107514333): neurogenic locus notch homolog protein 2 isoform X5 [K20994]

## Compounds on the reference map, across all species
Calcium cation; Diacylglycerol; D-myo-Inositol 1,4,5-trisphosphate

## Related pathways
- MAPK signaling pathway; Calcium signaling pathway; NF-kappa B signaling pathway; Notch signaling pathway; Cell adhesion molecules; JAK-STAT signaling pathway; T cell receptor signaling pathway
